S-adenosyl-L-methionine biosynthesis in Acinetobacter pittii PHEA-2

Class: Amino-acid biosynthesis. Proteins placed by automatic annotation (unreviewed entries).

Other members. Genes: BDGL_000907 (F0KM82)
